UTP and CTP de novo biosynthesis

Organism: Brassica rapa ssp. Pekinensis
Source: ChinesecabbageCyc enzyme list, placed on PMN pathways by enzyme name (computationally predicted pathway/genome database)

Identifier: PWY-7176
Pathway class: Pyrimidine Ribonucleotide De Novo Biosynthesis
Part of: superpathway of pyrimidine deoxyribonucleotides de novo biosynthesis; superpathway of pyrimidine ribonucleosides salvage; superpathway of pyrimidine ribonucleotides de novo biosynthesis; superpathway of pyrimidine nucleobases salvage
Linked pathways: UMP -> pyrimidine nucleobases salvage I -> UMP biosynthesis I; CTP -> pyrimidine deoxyribonucleotides de novo biosynthesis I
Evidence in the reference record: experimental

Summary (from the reference record of this pathway):
General Background Pyrimidine and purine nucleotides are found in all living organisms. They are essential components of nucleic acids, and play a crucial role in growth, development and reproduction, as well as in a large number of essential metabolic progressions such as interconversions from sugars to polysaccharides, glycoproteins and phospholipids [PMID 9576794, 12369616, 16024685, 16669783]. The de novo pyrimidine nucleotide biosynthetic pathway (see UMP biosynthesis I) converts hydrogencarbonate, L-glutamine, L-aspartate and 5-phospho-α-D-ribose 1-diphosphate (PRPP) to UMP (UMP). This pathway appears to be one of the most ancient biochemical pathways as it is evolutionary conserved in all species. UMP is subsequently converted to other pyrimidines, as described in this pathway. About This Pathway The de novo biosynthesis of pyrimidine nucleotides starts with UMP, and proceeds via UDP to UTP. CTP is only formed de novo by deamination of UTP. The first enzyme of the pathway, UMP kinase, catalyzes the phosphorylation of UMP to form UDP. The eukaryotic enzyme also catalyzes the phosphorylation of CMP to CDP, and was thus named UMP/CMP kinase [PMID 15604701]. The next enzyme in the pathway, nucleoside diphosphate kinase (NDK), catalyzes a reaction in which the terminal phosphate of a nucleoside-triphosphate is transferred to a nucleoside-diphosphate - in this case, the transfer of a phosphate from the purine ATP to the pyrimidine UDP, forming UTP. The enzyme has a broad substrate specificity, and is involved in the biosynthesis of several nucleoside-triphosphates, including formation of CTP from CDP. In the plant Arabidopsis thaliana the enzyme is encoded by a small gene family and has been demonstrated to mediate polar auxin transport [PMID 15927941] and interact with other proteins conferring stress tolerance [PMID 12506203]. Interconversion between thymidine and cytidine nucleotides is made possible by the glutamine (or ammonia)-dependent enzyme CTP synthase.

Reactions in order:
1. ATP + UMP => ADP + UDP (EC 2.7.4.22, 2.7.4.14; RXN-12002)
   enzyme: UMP kinase, encoded by BRAA09G005670.3.5C, BRAA03G038920.3.5C, BRAA03G050390.3.5C, BRAA09G051900.3.5C, BRAA05G029590.3.5C, BRAA05G037670.3.5C, BRAA06G034600.3.5C, BRAA01G016090.3.5C, BRAA01G023210.3.5C, BRAA02G043010.3.5C
2. ATP + UDP => ADP + UTP (EC 2.7.4.6; UDPKIN-RXN)
   no enzyme is linked to this step in the database
3. ATP + UTP + L-glutamine + H2O => 2 H+ + ADP + phosphate + CTP + L-glutamate (EC 6.3.4.2; CTPSYN-RXN)
   enzyme: CTP synthetase, encoded by BRAA03G035890.3.5C, BRAA03G042600.3.5C, BRAA03G050030.3.5C, BRAA09G035590.3.5C, BRAA05G010140.3.5C, BRAA05G035510.3.5C, BRAA01G011430.3.5C, BRAA07G010610.3.5C, BRAA01G039940.3.5C, BRAA02G006610.3.5C, BRAA02G027760.3.5C

Genes (21): BRAA09G005670.3.5C, BRAA03G038920.3.5C, BRAA03G050390.3.5C, BRAA09G051900.3.5C, BRAA05G029590.3.5C, BRAA05G037670.3.5C, BRAA06G034600.3.5C, BRAA01G016090.3.5C, BRAA01G023210.3.5C, BRAA02G043010.3.5C, BRAA03G035890.3.5C, BRAA03G042600.3.5C, BRAA03G050030.3.5C, BRAA09G035590.3.5C, BRAA05G010140.3.5C, BRAA05G035510.3.5C, BRAA01G011430.3.5C, BRAA07G010610.3.5C, BRAA01G039940.3.5C, BRAA02G006610.3.5C, BRAA02G027760.3.5C
